Organism: Lophotis ruficrista. Proteins placed by automatic annotation (unreviewed entries).

Member: glycogen(starch) synthase (EC 2.4.1.11). Genes: Gys2 (LOPRUF_R08958, A0A7K8JIB4)
  [(1->4)-alpha-D-glucosyl](n) + UDP-alpha-D-glucose = [(1->4)-alpha-D-glucosyl](n+1) + UDP + H(+) [RHEA:18549]
Member: UTP--glucose-1-phosphate uridylyltransferase (EC 2.7.7.9). Genes: Ugp2 (LOPRUF_R07970, A0A7K8JSZ4)
  alpha-D-glucose 1-phosphate + UTP + H(+) = UDP-alpha-D-glucose + diphosphate [RHEA:19889]

Pathway: glycogen biosynthesis (glycan biosynthesis) in Lophotis ruficrista.
